L-phenylalanine degradation in Fonsecaea pedrosoi CBS 271.37

Class: Amino-acid degradation. Proteins placed by automatic annotation (unreviewed entries).

Sub-pathway: acetoacetate and fumarate from L-phenylalanine
Step 6 of 6: fumarylacetoacetase (EC 3.7.1.2). Genes: Z517_00165 (A0A0D2FDT1), Z517_12348 (A0A0D2G0W3), Z517_03693 (A0A0D2GTV5), Z517_01170 (A0A0D2GXF7), Z517_01389 (A0A0D2H566)
  4-fumarylacetoacetate + H2O = acetoacetate + fumarate + H(+) [RHEA:10244]

Not placed at a step:
Other members. Genes: Z517_03692 (A0A0D2FCW4), Z517_01172 (A0A0D2H4G3), Z517_00769 (A0A0D2HLM4)
